A KEGG organism pathway
Organism: Acinetobacter larvae (Prokaryotes > Bacteria > other Gammaproteobacteria > Acinetobacter)
Projected from a reference pathway through KEGG orthologs, so not all of it need apply to this organism.

Reactions:
  3-Hydroxyanthranilate => Cinnavalininate. 2 3-Hydroxyanthranilate + 4 Oxygen <=> Cinnavalininate + 2 Superoxide + 2 Hydrogen peroxide + 2 H+ (R02670, EC 1.11.1.6). Catalysed by catalase: BFG52_13860.
  (Indol-3-yl)acetamide => Indole-3-acetate. (Indol-3-yl)acetamide + H2O <=> Indole-3-acetate + Ammonia (R03096, EC 3.5.1.4). Catalysed by amidase: amiE (BFG52_00065), BFG52_09840.
  2-Oxoadipate => Glutaryl-CoA. 2-Oxoadipate + CoA + NAD+ <=> Glutaryl-CoA + CO2 + NADH + H+ (R01933, EC 1.2.1.-). Catalysed by dihydrolipoyl dehydrogenase: BFG52_00685, BFG52_04950, BFG52_05135, BFG52_12750; 2-oxoglutarate dehydrogenase E2 component (dihydrolipoamide succinyltransferase): BFG52_05130.
  Glutaryl-CoA => Crotonoyl-CoA. Glutaryl-CoA + Electron-transferring flavoprotein <=> Crotonoyl-CoA + Reduced electron-transferring flavoprotein + CO2 (R02488, EC 1.3.8.6). Catalysed by glutaryl-CoA dehydrogenase: BFG52_10575.
  Crotonoyl-CoA => (S)-3-Hydroxybutanoyl-CoA. (S)-3-Hydroxybutanoyl-CoA <=> Crotonoyl-CoA + H2O (R03026, EC 4.2.1.17). Catalysed by enoyl-CoA hydratase: BFG52_06520; 3-hydroxyacyl-CoA dehydrogenase / enoyl-CoA hydratase / 3-hydroxybutyryl-CoA epimerase / enoyl-CoA isomerase: BFG52_14970.
  (S)-3-Hydroxybutanoyl-CoA => Acetoacetyl-CoA. (S)-3-Hydroxybutanoyl-CoA + NAD+ <=> Acetoacetyl-CoA + NADH + H+ (R01975, EC 1.1.1.35). Catalysed by 3-hydroxyacyl-CoA dehydrogenase / enoyl-CoA hydratase / 3-hydroxybutyryl-CoA epimerase / enoyl-CoA isomerase: BFG52_14970.
  Acetoacetyl-CoA => Acetyl-CoA. 2 Acetyl-CoA <=> CoA + Acetoacetyl-CoA (R00238, EC 2.3.1.9). Catalysed by acetyl-CoA C-acetyltransferase: BFG52_03410, BFG52_05255, BFG52_06315.

The pathway described above: Tryptophan metabolism - Acinetobacter larvae
KEGG pathway ala00380
Class: Metabolism > Amino acid metabolism
